Organism: Gallus gallus

Receptors in cell-cell communication lists:
ACKR4: listed by ConnectomeDB2025; inferred from the human pair; PMID 23341447, 32480426
CCR10: listed by ConnectomeDB2025; inferred from the human pair; PMID 10706668
CCR5: listed by ConnectomeDB2025; inferred from the human pair; PMID 20002784
CCR7: listed by ConnectomeDB2025; inferred from the human pair; PMID 11342595, 9153236, 9507024, 11970971, 22221265, 9585422
CCR9: listed by ConnectomeDB2025; inferred from the human pair; PMID 10229797, 10498628, 11159507

Ligand: CCL19